Betaine biosynthesis via choline pathway in Chanos chanos

Class: Amine and polyamine biosynthesis. Proteins placed by automatic annotation (unreviewed entries).

Sub-pathway: betaine aldehyde from choline (cytochrome c reductase route)
Step 1 of 1: choline dehydrogenase (EC 1.1.99.1). Genes: chdh (A0A6J2W9D7)
  choline + A = betaine aldehyde + AH2 [RHEA:17433]
